TCA cycle in Fervidicoccus fontis Kam940

Genome GCF_000258425.1 (Crenarchaeota); 5 of 16 orthologous groups present.

- SucD, Succinyl-CoA synthetase, alpha subunit (COG0074; EC 6.2.1.5): FFONT_RS01790 (WP_014557503.1, 290 aa)
  succinate + ATP + CoA = succinyl-CoA + ADP + phosphate
- SucC, Succinyl-CoA synthetase, beta subunit (COG0045; EC 6.2.1.5): FFONT_RS01795 (WP_148683510.1, 381 aa)
  succinate + ATP + CoA = succinyl-CoA + ADP + phosphate
- TtdA, Fumarate hydratase class I, N-terminal domain (COG1951; EC 4.2.1.2): FFONT_RS02665 (WP_014557682.1, 302 aa)
  (S)-malate = fumarate + H2O
- FumA, Fumarate hydratase class I, C-terminal domain (COG1838; EC 4.2.1.2): FFONT_RS02660 (WP_014557681.1, 208 aa)
  (S)-malate = fumarate + H2O
- AllD, Malate dehydrogenase (COG2055; EC 1.1.1.37): FFONT_RS06220 (WP_014558386.1, 382 aa)
  (S)-malate + NAD(+) = oxaloacetate + NADH + H(+)
Not found in this genome: GltA (COG0372), AcnA (COG1048), AcnB (COG1049), Icd (COG0538), IcdM (COG2838), LeuB (COG0473), SucA (COG0567), SdhA (COG1053), SdhB/FrdB (COG0479), FumC (COG0114), Mdh (COG0039)
